Xanthomonas citri pv. citri Xcc49
=================================

Carbohydrate-active enzymes of this genome, by CAZy family (locus or protein name [GenBank protein]).
Taxonomy ID: 611301
Lineage: cellular organisms; Bacteria; Pseudomonadati; Pseudomonadota; Gammaproteobacteria; Lysobacterales; Lysobacteraceae; Xanthomonas; Xanthomonas citri group; Xanthomonas citri
Glycoside Hydrolases (GH) in 102 proteins; GlycosylTransferases (GT) in 52 proteins; Polysaccharide Lyases (PL) in 5 proteins; Carbohydrate Esterases (CE) in 7 proteins; Carbohydrate-Binding Modules (CBM) in 17 proteins

GH1 (1): CPA10_19755 [AYL26751.1]
GH2 (4): CPA10_22330 [AYL27185.1]; CPA10_17470 [AYL26366.1]; CPA10_06960 [AYL24567.1]; CPA10_16210 [AYL26159.1]
GH3 (6): CPA10_07690 [AYL24701.1]; CPA10_22235 [AYL27170.1]; CPA10_16215 [AYL26160.1]; CPA10_07090 [AYL24590.1]; CPA10_20400 [AYL26863.1]; CPA10_09500 [AYL25011.1]
GH4 (1): CPA10_16240 [AYL26163.1]
GH5 (5): CPA10_00140 [AYL23426.1]; CPA10_09525 [AYL25015.1]; CPA10_00160 [AYL23428.1]; CPA10_00150 [AYL23427.1]; CPA10_01885 [AYL23711.1]
GH5+CBM2 (1): CPA10_03320 [AYL23953.1]
GH8 (1): CPA10_18555 [AYL26554.1]
GH9 (1): CPA10_13325 [AYL25658.1]
GH10 (2): CPA10_22350 [AYL27188.1]; CPA10_22325 [AYL27184.1]
GH13 (7): CPA10_00850 (TreS) [AYL23539.1]; CPA10_18420 [AYL26535.1]; CPA10_04295 [AYL24123.1]; CPA10_02315 (TreY) [AYL23785.1]; CPA10_00845 [AYL23538.1]; CPA10_13730 [AYL25726.1]; CPA10_13760 [AYL25731.1]
GH15 (3): CPA10_16925 [AYL26283.1]; CPA10_21410 [AYL27032.1]; CPA10_06265 [AYL24450.1]
GH16 (1): CPA10_06840 [AYL24546.1]
GH18 (1): CPA10_16200 [AYL26158.1]
GH19 (2): CPA10_14005 [AYL25772.1]; CPA10_02515 [AYL23818.1]
GH23 (2): CPA10_12990 [AYL25598.1]; CPA10_18810 [AYL26597.1]
GH23+CBM50 (2): CPA10_05790 [AYL24369.1]; CPA10_14400 [AYL25841.1]
GH24 (1): CPA10_05685 [AYL24356.1]
GH28 (2): CPA10_03575 [AYL23998.1]; CPA10_12540 [AYL25527.1]
GH29 (1): CPA10_16195 [AYL26157.1]
GH29+CBMnc+CBMnc (1): CPA10_06950 [AYL24565.1]
GH30 (1): CPA10_06260 [AYL27403.1]
GH31 (1): CPA10_09395 [AYL27456.1]
GH33 (1): CPA10_16280 [AYL26170.1]
GH35 (4): CPA10_13435 [AYL25675.1]; CPA10_16255 [AYL26166.1]; CPA10_16225 [AYL26161.1]; CPA10_09390 [AYL27455.1]
GH37 (1): CPA10_03260 (TreA) [AYL23945.1]
GH39 (1): CPA10_21260 [AYL27007.1]
GH43 (2): CPA10_22370 [AYL27192.1]; CPA10_13390 [AYL25670.1]
GH43+CBM91 (4): CPA10_00900 [AYL23547.1]; CPA10_06790 [AYL24536.1]; CPA10_21960 [AYL27124.1]; CPA10_22230 [AYL27169.1]
GH51 (1): CPA10_06845 [AYL24547.1]
GH53 (2): CPA10_06965 [AYL27417.1]; CPA10_03100 [AYL23918.1]
GH67 (1): CPA10_22215 [AYL27166.1]
GH73 (1): CPA10_10495 (FlgJ) [AYL25185.1]
GH74 (1): CPA10_09380 [AYL24992.1]
GH77 (1): CPA10_02310 [AYL23784.1]
GH84 (1): CPA10_20700 [AYL26914.1]
GH89 (1): CPA10_03820 [AYL24041.1]
GH92 (4): CPA10_22880 [AYL27275.1]; CPA10_16250 [AYL26165.1]; CPA10_18305 [AYL26513.1]; CPA10_06280 [AYL24453.1]
GH94 (1): CPA10_22040 [AYL27137.1]
GH95 (1): CPA10_09400 [AYL24993.1]
GH97 (2): CPA10_13745 [AYL25729.1]; CPA10_17475 [AYL26367.1]
GH98+CBM35 (1): CPA10_04410 [AYL24142.1]
GH103 (3): CPA10_17005 [AYL26294.1]; CPA10_03580 (MltB) [AYL23999.1]; CPA10_22575 [AYL27225.1]
GH108 (1): CPA10_08535 [AYL24846.1]
GH113 (1): CPA10_18590 [AYL26560.1]
GH115 (1): CPA10_22035 [AYL27136.1]
GH121 (1): CPA10_13395 [AYL27525.1]
GH125 (1): CPA10_16245 [AYL26164.1]
GH144 (1): CPA10_12220 [AYL25469.1]
GH146 (1): CPA10_13375 [AYL25667.1]
GH186 (1): CPA10_22510 [AYL27674.1]
GHnc (7): CPA10_02250 [AYL23774.1]; CPA10_13830 [AYL25743.1]; CPA10_19190 [AYL26657.1]; CPA10_11915 [AYL25414.1]; CPA10_23175 [AYL27709.1]; CPA10_06015 [AYL24408.1]; CPA10_03585 [AYL24000.1]
GT1 (2): CPA10_20665 [AYL26908.1]; CPA10_13580 [AYL25699.1]
GT2 (13): CPA10_19595 [AYL26728.1]; CPA10_08975 [AYL24921.1]; CPA10_03355 [AYL23958.1]; CPA10_21440 [AYL27038.1]; CPA10_13590 [AYL25701.1]; CPA10_09620 (PgaC) [AYL25029.1]; CPA10_18565 [AYL26555.1]; CPA10_18610 [AYL26563.1]; CPA10_11245 [AYL25307.1]; CPA10_18600 [AYL26562.1]; CPA10_16070 [AYL26134.1]; CPA10_20020 [AYL26794.1]; CPA10_20605 [AYL26898.1]
GT2+GT2 (2): CPA10_19005 [AYL26629.1]; CPA10_10390 [AYL27470.1]
GT2+GTnc (1): CPA10_16390 [AYL26190.1]
GT4 (10): CPA10_00250 [AYL23444.1]; CPA10_00225 [AYL23439.1]; CPA10_09010 [AYL24928.1]; CPA10_00220 [AYL23438.1]; CPA10_13645 [AYL25711.1]; CPA10_19000 [AYL27616.1]; CPA10_18295 [AYL26511.1]; CPA10_05555 [AYL24334.1]; CPA10_19745 [AYL26749.1]; CPA10_09015 [AYL24929.1]
GT5 (1): CPA10_02295 [AYL23781.1]
GT9 (1): CPA10_05830 [AYL24376.1]
GT19 (1): CPA10_07485 [AYL24663.1]
GT20 (1): CPA10_16930 (OtsA) [AYL26284.1]
GT25 (1): CPA10_01185 [AYL23593.1]
GT26 (2): CPA10_13620 [AYL27529.1]; CPA10_00245 (fragment) [AYL23443.1]
GT28 (1): CPA10_04190 (MurG) [AYL24105.1]
GT30 (1): CPA10_18275 [AYL26508.1]
GT32 (1): CPA10_13300 [AYL25653.1]
GT41 (1): CPA10_05055 [AYL24251.1]
GT51 (4): CPA10_16075 [AYL26135.1]; CPA10_06115 (PbpC) [AYL24424.1]; CPA10_17880 [AYL26438.1]; CPA10_16385 (MrcB) [AYL26189.1]
GT70 (1): CPA10_13630 [AYL25708.1]
GT94 (1): CPA10_13640 [AYL25710.1]
GT119 (2): CPA10_04185 (FtsW) [AYL24104.1]; CPA10_03570 [AYL23997.1]
GT121 (2): CPA10_20025 [AYL26795.1]; CPA10_18290 [AYL26510.1]
GTnc (2): CPA10_03940 [AYL24062.1]; CPA10_18640 [AYL26569.1]
PL1 (3): CPA10_15730 [AYL26073.1]; CPA10_18815 [AYL26598.1]; CPA10_12530 (fragment) [AYL25526.1]
PL3 (1): CPA10_15395 [AYL26012.1]
PL4 (1): CPA10_18505 [AYL27604.1]
CE4 (1): CPA10_01630 [AYL23666.1]
CE4+GH153 (1): CPA10_09625 (PgaB) [AYL25030.1]
CE9 (1): CPA10_03850 (NagA) [AYL24046.1]
CE11 (1): CPA10_04220 [AYL24111.1]
CE12 (1): CPA10_00930 [AYL23553.1]
CE20 (2): CPA10_22220 [AYL27167.1]; CPA10_09385 [AYL27454.1]
CBM48+GH13 (5): CPA10_02305 (TreZ) [AYL23783.1]; CPA10_00855 [AYL23540.1]; CPA10_02325 (GlgX) [AYL23787.1]; CPA10_17160 (GlgX) [AYL26316.1]; CPA10_02300 [AYL23782.1]
CBM50 (3): CPA10_20270 [AYL26839.1]; CPA10_09160 [AYL24954.1]; CPA10_20050 [AYL26800.1]